Malonyl-CoA biosynthesis in Granulicella pectinivorans

Class: Lipid metabolism. Proteins placed by automatic annotation (unreviewed entries).

Sub-pathway: malonyl-CoA from acetyl-CoA
Step 1 of 1: biotin carboxylase (EC 6.3.4.14). Genes: SAMN05421771_3029 (A0A1I6MMU6)
  N(6)-biotinyl-L-lysyl-[protein] + hydrogencarbonate + ATP = N(6)-carboxybiotinyl-L-lysyl-[protein] + ADP + phosphate + H(+) [RHEA:13501]
Step 1 of 1: acetyl-CoA carboxytransferase (EC 2.1.3.15). Genes: accD (SAMN05421771_0770, A0A1I6LIW9), accA (SAMN05421771_2845, A0A1I6MK83)
  N(6)-carboxybiotinyl-L-lysyl-[protein] + acetyl-CoA = N(6)-biotinyl-L-lysyl-[protein] + malonyl-CoA [RHEA:54728]

Not placed at a step:
Other members. Genes: SAMN05421771_0111 (A0A1I6L1V8)
